# Chromatin organisation > post-translational histone modification > PRC1 bifunctional histone ubiquitination and methylation reader complex > associated factors > methylation reader (SHL/EBS)

Organism: Chlamydomonas reinhardtii
Source: MapMan bin assignment (PLAZA 5.0)

Genes assigned to this bin (1):
- CHLRE_16g675246v5 (uncharacterized protein)

Identifier: 12.3.6.2.1
Parent bin: Chromatin organisation > post-translational histone modification > PRC1 bifunctional histone ubiquitination and methylation reader complex > associated factors
